Galactose metabolism in Desulforhopalus singaporensis

Class: Carbohydrate metabolism. Proteins placed by automatic annotation (unreviewed entries).

Member: UDP-glucose 4-epimerase (EC 5.1.3.2). Genes: SAMN05660330_02097 (A0A1H0QXG6)
  UDP-alpha-D-glucose = UDP-alpha-D-galactose [RHEA:22168]
Other members. Genes: SAMN05660330_02046 (A0A1H0QN88)
